Mycoplasma mycoides subsp. mycoides Ben181

Carbohydrate-active enzymes of this genome, by CAZy family (locus or protein name [GenBank protein]).
Taxonomy ID: 2103
Lineage: cellular organisms; Bacteria; Bacillati; Mycoplasmatota; Mollicutes; Mycoplasmatales; Mycoplasmataceae; Mycoplasma; Mycoplasma mycoides group; Mycoplasma mycoides
Glycoside Hydrolases (GH) in 5 proteins; GlycosylTransferases (GT) in 3 proteins; Carbohydrate Esterases (CE) in 1 proteins

GH1
  MmmBen181_0934 (fragment) [AME13064.1]
GH13
  MmmBen181_0853 [AME12992.1]
GH31
  MmmBen181_0176 [AME12399.1]
GH38
  MmmBen181_0941 [AME13069.1]
GH170
  MmmBen181_0933 [AME13063.1]
GT2
  MmmBen181_1116 (fragment) [AME13234.1]
  MmmBen181_0113 (fragment) [AME12340.1]
GTnc
  MmmBen181_0876 [AME13012.1]
CE9
  MmmBen181_0614 (fragment) [AME12779.1]